GDP-alpha-D-mannose biosynthesis in Rheinheimera mesophila

Class: Nucleotide-sugar biosynthesis. Proteins placed by automatic annotation (unreviewed entries).

Sub-pathway: GDP-alpha-D-mannose from alpha-D-mannose 1-phosphate (GTP route)
Step 1 of 1: mannose-1-phosphate guanylyltransferase (EC 2.7.7.13). Genes: EIK76_17235 (A0A3P3QDF7)
  alpha-D-mannose 1-phosphate + GTP + H(+) = GDP-alpha-D-mannose + diphosphate [RHEA:15229]
